# Riboflavin metabolism - Candidatus Nitrosocaldus cavascurensis
KEGG pathway ncv00740
Organism: Candidatus Nitrosocaldus cavascurensis (Prokaryotes > Archaea > Nitrososphaerota > Nitrosocaldus)
Derived from the reference map by orthology, which does not show that the pathway is active here.
Class: Metabolism > Metabolism of cofactors and vitamins

Riboflavin biosynthesis, fungi, GTP => riboflavin/FMN/FAD (module M00911, partly present):
1. GTP => 2,5-Diamino-6-(5-phospho-D-ribosylamino)pyrimidin-4(3H)-one. Reaction R00425. No gene is listed for this step.
2. 2,5-Diamino-6-(5-phospho-D-ribosylamino)pyrimidin-4(3H)-one => 2,5-Diamino-6-(5-phospho-D-ribitylamino)pyrimidin-4(3H)-one. 2,5-Diamino-6-(5-phospho-D-ribosylamino)pyrimidin-4(3H)-one + NADH + H+ <=> 2,5-Diamino-6-(5-phospho-D-ribitylamino)pyrimidin-4(3H)-one + NAD+ (R09375, EC 1.1.1.302). Catalysed by 2,5-diamino-6-(ribosylamino)-4(3H)-pyrimidinone 5'-phosphate reductase: NCAV_0047. Alternatively: 2,5-Diamino-6-(5-phospho-D-ribosylamino)pyrimidin-4(3H)-one + NADPH + H+ <=> 2,5-Diamino-6-(5-phospho-D-ribitylamino)pyrimidin-4(3H)-one + NADP+ (R09376, EC 1.1.1.302). Catalysed by 2,5-diamino-6-(ribosylamino)-4(3H)-pyrimidinone 5'-phosphate reductase: NCAV_0047.
3. 2,5-Diamino-6-(5-phospho-D-ribitylamino)pyrimidin-4(3H)-one => 5-Amino-6-(5'-phospho-D-ribitylamino)uracil. Reaction R09377. No gene is listed for this step.
4. 5-Amino-6-(5'-phospho-D-ribitylamino)uracil => 5-Amino-6-(1-D-ribitylamino)uracil. Reaction R07280. No gene is listed for this step.
5. New starting compound: D-Ribulose 5-phosphate => L-3,4-Dihydroxybutan-2-one 4-phosphate. D-Ribulose 5-phosphate <=> L-3,4-Dihydroxybutan-2-one 4-phosphate + Formate (R07281, EC 4.1.99.12). Catalysed by 3,4-dihydroxy 2-butanone 4-phosphate synthase: ribB (NCAV_0051).
6. 5-Amino-6-(1-D-ribitylamino)uracil + L-3,4-Dihydroxybutan-2-one 4-phosphate => 6,7-Dimethyl-8-(D-ribityl)lumazine. 5-Amino-6-(1-D-ribitylamino)uracil + L-3,4-Dihydroxybutan-2-one 4-phosphate <=> 6,7-Dimethyl-8-(D-ribityl)lumazine + 2 H2O + Orthophosphate (R04457, EC 2.5.1.78). Catalysed by 6,7-dimethyl-8-ribityllumazine synthase: NCAV_0050.
7. 6,7-Dimethyl-8-(D-ribityl)lumazine => Riboflavin. 2 6,7-Dimethyl-8-(D-ribityl)lumazine <=> Riboflavin + 5-Amino-6-(1-D-ribitylamino)uracil (R00066, EC 2.5.1.9). Catalysed by riboflavin synthase: ribE (NCAV_0052).
8. Riboflavin => FMN. Reaction R00549. No gene is listed for this step.
9. FMN => FAD. ATP + FMN <=> Diphosphate + FAD (R00161, EC 2.7.7.2). Catalysed by FAD synthetase: NCAV_1395.

Further reactions:
GTP => 2-Amino-5-formylamino-6-(5-phospho-D-ribosylamino)pyrimidin-4(3H)-one. GTP + 3 H2O <=> 2-Amino-5-formylamino-6-(5-phospho-D-ribosylamino)pyrimidin-4(3H)-one + 2 Orthophosphate (R07306, EC 3.5.4.29). Catalysed by GTP cyclohydrolase IIa: gch (NCAV_0049).
Riboflavin => FMN. CTP + Riboflavin <=> CDP + FMN (R08574, EC 2.7.1.161). Catalysed by riboflavin kinase, archaea type: ribK (NCAV_0987).
Reduced FMN => Dimethylbenzimidazole. Reduced FMN + Oxygen <=> Dimethylbenzimidazole + D-Erythrose 4-phosphate + H2O (R09083, EC 1.13.11.79). Catalysed by 5,6-dimethylbenzimidazole synthase: bluB (NCAV_1669).
Dimethylallyl phosphate + Reduced FMN => Prenylated FMNH2. Dimethylallyl phosphate + Reduced FMN <=> Prenylated FMNH2 + Orthophosphate (R11225, EC 2.5.1.129). Catalysed by flavin prenyltransferase: ubiX (NCAV_1127).
Dimethylallyl diphosphate => Dimethylallyl phosphate. Dimethylallyl diphosphate + H2O <=> Dimethylallyl phosphate + Orthophosphate (R12896, EC 3.6.1.-). Catalysed by ADP-ribose diphosphatase: NCAV_0014.
